Sulfur relay system - Rhodocaloribacter litoris
KEGG pathway rlo04122
Organism: Rhodocaloribacter litoris (Prokaryotes > Bacteria > Rhodothermota > Rhodocaloribacter)
The steps and any description are KEGG's general ones. This genome's genes are matched to them by orthology.
Only part of this genome's gene assignments is listed here.
Class: Genetic Information Processing > Folding, sorting and degradation

Ubiquitin and ubiquitin-like proteins (Ubls) are signalling messengers that control many cellular functions, such as cell proliferation, apoptosis, and DNA repair. It is suggested that Ub-protein modification evolved from prokaryotic sulfurtransfer systems. Molybdenum cofactor (Moco) and thiamin are sulfur-containing cofactors whose biosynthesis includes a key sulfur transfer step that uses unique sulfur carrier proteins, MoaD and ThiS. Ubiquitin, MoaD, and ThiS are all structurally related proteins whose C-termini are activated through adenylation by homologous E1-like enzymes. s2T biosynthesis may share similar chemistry with Moco and thiamin synthesis. In Saccharomyces cerevisiae, Urm1 and Uba4 function as part of a ubl protein conjugation system, though they have sequence homology to bacterial sulfur-transfer enzymes and the ability to function in sulfur transfer.

Interactions and regulation (reference wiring, genes placed by orthology)
* Key: -> activation, -| inhibition, => induced expression, =| repressed expression, --- binding, -+- dissociation, ..> indirect effect, -/- lost interaction, ... state change.
* GQ464_011440 [iscS] -> GQ464_003210 [TST]/GQ464_011340 [TST]
* GQ464_003230 [moaD] --- moeB
* GQ464_003230 [moaD] -> GQ464_003225 [MOCS2B]
* GQ464_011440 [iscS] -> moeB

Genes
* mnmA (GQ464_003980): tRNA 2-thiouridine(34) synthase MnmA [K00566; EC 2.8.1.13]
* GQ464_003210: sulfurtransferase [K01011; EC 2.8.1.1, 2.8.1.2]
* GQ464_011340: sulfurtransferase [K01011; EC 2.8.1.1, 2.8.1.2]
* thiS (GQ464_004860): sulfur carrier protein [K03154]
* GQ464_003225: molybdenum cofactor biosynthesis protein MoaE [K03635; EC 2.8.1.12]
* GQ464_003230: MoaD/ThiS family protein [K03636]
* moaC (GQ464_010085): cyclic pyranopterin monophosphate synthase MoaC [K03637; EC 4.6.1.17]
* GQ464_016860: molybdenum cofactor biosynthesis protein MoaB [K03638; EC 2.7.7.75]
* moaA (GQ464_010080): GTP 3',8-cyclase MoaA [K03639; EC 4.1.99.22]
* GQ464_011440: cysteine desulfurase [K04487; EC 2.8.1.7]
* moeB (GQ464_011660): molybdopterin-synthase adenylyltransferase MoeB [K21147; EC 2.7.7.80, 2.7.7.-, 2.8.1.11, 2.8.1.-]
